IMP biosynthesis via de novo pathway in Bacillus taeanensis

Class: Purine metabolism. Proteins placed by automatic annotation (unreviewed entries).

Sub-pathway: IMP from 5-formamido-1-(5-phospho-D-ribosyl)imidazole-4-carboxamide
Step 1 of 1: IMP cyclohydrolase (EC 3.5.4.10); phosphoribosylaminoimidazolecarboxamide formyltransferase (EC 2.1.2.3). Genes: purH (DS031_05040, A0A366Y1G7)
  IMP + H2O = 5-formamido-1-(5-phospho-D-ribosyl)imidazole-4-carboxamide [RHEA:18445]
  (6R)-10-formyltetrahydrofolate + 5-amino-1-(5-phospho-beta-D-ribosyl)imidazole-4-carboxamide = 5-formamido-1-(5-phospho-D-ribosyl)imidazole-4-carboxamide + (6S)-5,6,7,8-tetrahydrofolate [RHEA:22192]

Sub-pathway: N(1)-(5-phospho-D-ribosyl)glycinamide from 5-phospho-alpha-D-ribose 1-diphosphate
Step 1 of 2: amidophosphoribosyltransferase (EC 2.4.2.14). Genes: purF (DS031_05055, A0A366XXI1)
  5-phospho-beta-D-ribosylamine + L-glutamate + diphosphate = 5-phospho-alpha-D-ribose 1-diphosphate + L-glutamine + H2O [RHEA:14905]
Step 2 of 2: phosphoribosylamine--glycine ligase (EC 6.3.4.13). Genes: purD (DS031_05035, A0A366XZ47)
  5-phospho-beta-D-ribosylamine + glycine + ATP = N(1)-(5-phospho-beta-D-ribosyl)glycinamide + ADP + phosphate + H(+) [RHEA:17453]

Sub-pathway: N(2)-formyl-N(1)-(5-phospho-D-ribosyl)glycinamide from N(1)-(5-phospho-D-ribosyl)glycinamide (10-formyl THF route)
Step 1 of 1: phosphoribosylglycinamide formyltransferase 1 (EC 2.1.2.2). Genes: purN (DS031_05045, A0A366XWR9)
  N(1)-(5-phospho-beta-D-ribosyl)glycinamide + (6R)-10-formyltetrahydrofolate = N(2)-formyl-N(1)-(5-phospho-beta-D-ribosyl)glycinamide + (6S)-5,6,7,8-tetrahydrofolate + H(+) [RHEA:15053]

Sub-pathway: N(2)-formyl-N(1)-(5-phospho-D-ribosyl)glycinamide from N(1)-(5-phospho-D-ribosyl)glycinamide (formate route)
Step 1 of 1: phosphoribosylglycinamide formyltransferase 2 (EC 6.3.1.21). Genes: purT (DS031_21940, A0A366XRS6)
  N(1)-(5-phospho-beta-D-ribosyl)glycinamide + formate + ATP = N(2)-formyl-N(1)-(5-phospho-beta-D-ribosyl)glycinamide + ADP + phosphate + H(+) [RHEA:24829]

Sub-pathway: 5-amino-1-(5-phospho-D-ribosyl)imidazole from N(2)-formyl-N(1)-(5-phospho-D-ribosyl)glycinamide
Step 1 of 2: phosphoribosylformylglycinamidine synthase (EC 6.3.5.3). Genes: purS (DS031_05070, A0A366Y0E6), purL (DS031_05060, A0A366Y361)
  N(2)-formyl-N(1)-(5-phospho-beta-D-ribosyl)glycinamide + L-glutamine + ATP + H2O = 2-formamido-N(1)-(5-O-phospho-beta-D-ribosyl)acetamidine + L-glutamate + ADP + phosphate + H(+) [RHEA:17129]
Step 1 of 2: phosphoribosylformylglycinamidine synthase (EC 6.3.5.3); glutaminase (EC 3.5.1.2). Genes: purQ (DS031_05065, A0A366Y384)
  N(2)-formyl-N(1)-(5-phospho-beta-D-ribosyl)glycinamide + L-glutamine + ATP + H2O = 2-formamido-N(1)-(5-O-phospho-beta-D-ribosyl)acetamidine + L-glutamate + ADP + phosphate + H(+) [RHEA:17129]
  L-glutamine + H2O = L-glutamate + NH4(+) [RHEA:15889]
Step 2 of 2: phosphoribosylformylglycinamidine cyclo-ligase (EC 6.3.3.1). Genes: purM (DS031_05050, A0A366Y3S9)
  2-formamido-N(1)-(5-O-phospho-beta-D-ribosyl)acetamidine + ATP = 5-amino-1-(5-phospho-beta-D-ribosyl)imidazole + ADP + phosphate + H(+) [RHEA:23032]

Sub-pathway: 5-amino-1-(5-phospho-D-ribosyl)imidazole-4-carboxylate from 5-amino-1-(5-phospho-D-ribosyl)imidazole (N5-CAIR route)
Step 1 of 2: 5-(carboxyamino)imidazole ribonucleotide synthase (EC 6.3.4.18). Genes: purK (DS031_05085, A0A366XZ60)
  5-amino-1-(5-phospho-beta-D-ribosyl)imidazole + hydrogencarbonate + ATP = 5-carboxyamino-1-(5-phospho-D-ribosyl)imidazole + ADP + phosphate + 2 H(+) [RHEA:19317]
Step 2 of 2: 5-(carboxyamino)imidazole ribonucleotide mutase (EC 5.4.99.18). Genes: purE (DS031_05090, A0A366Y1I5)
  5-carboxyamino-1-(5-phospho-D-ribosyl)imidazole + H(+) = 5-amino-1-(5-phospho-D-ribosyl)imidazole-4-carboxylate [RHEA:13193]

Sub-pathway: 5-amino-1-(5-phospho-D-ribosyl)imidazole-4-carboxamide from 5-amino-1-(5-phospho-D-ribosyl)imidazole-4-carboxylate
Step 1 of 2: phosphoribosylaminoimidazolesuccinocarboxamide synthase (EC 6.3.2.6). Genes: purC (DS031_05075, A0A366XZ21)
  5-amino-1-(5-phospho-D-ribosyl)imidazole-4-carboxylate + L-aspartate + ATP = (2S)-2-[5-amino-1-(5-phospho-beta-D-ribosyl)imidazole-4-carboxamido]succinate + ADP + phosphate + 2 H(+) [RHEA:22628]
Step 2 of 2: adenylosuccinate lyase (EC 4.3.2.2). Genes: DS031_05080 (A0A366XY77)
  N(6)-(1,2-dicarboxyethyl)-AMP = fumarate + AMP [RHEA:16853]
  (2S)-2-[5-amino-1-(5-phospho-beta-D-ribosyl)imidazole-4-carboxamido]succinate = 5-amino-1-(5-phospho-beta-D-ribosyl)imidazole-4-carboxamide + fumarate [RHEA:23920]

Sub-pathway: formate from 10-formyl-5,6,7,8-tetrahydrofolate
Step 1 of 1: formyltetrahydrofolate deformylase (EC 3.5.1.10). Genes: purU (DS031_16635, A0A366XS20), purU (DS031_01050, A0A366Y0J4)
  (6R)-10-formyltetrahydrofolate + H2O = (6S)-5,6,7,8-tetrahydrofolate + formate + H(+) [RHEA:19833]
